Pathway: Pinene, camphor and geraniol degradation - Burkholderia sola
KEGG pathway bsoa00907
Organism: Burkholderia sola (Prokaryotes > Bacteria > Betaproteobacteria > Burkholderia)
Projected from a reference pathway through KEGG orthologs, so not all of it need apply to this organism.
Only part of this genome's gene assignments is listed here.
Class: Metabolism > Metabolism of terpenoids and polyketides

## Reactions
  3-Hydroxy-3-(4-methylpent-3-en-1-yl)glutaryl-CoA => 7-Methyl-3-oxo-6-octenoyl-CoA. 3-Hydroxy-3-(4-methylpent-3-en-1-yl)glutaryl-CoA <=> 7-Methyl-3-oxo-6-octenoyl-CoA + Acetate (R08090, EC 4.1.3.4). Catalysed by hydroxymethylglutaryl-CoA lyase: ACVQKU_08370.
